Murein Recycling in Francisella halioticida DSM 23729
Subsystem of EMBL GEMs Francisella halioticida DSM 23729, a genome-scale metabolic model of Francisella halioticida DSM 23729. It holds 25 reactions and 10 genes.
The model file names no subsystems; reactions are grouped by the subsystem or pathway that their identifiers have in BiGG, VMH, KEGG or MetaCyc, so a group may be only a fragment of its pathway.

1. GlcNAc-anhMurNAc transport in via proton symport (periplasm)
   N-Acetyl-D-glucosamine(anhydrous)N-Acetylmuramic acid [periplasm] + H+ [periplasm] -> N-Acetyl-D-glucosamine(anhydrous)N-Acetylmuramic acid [cytosol] + H+ [cytosol]
   Genes: WP_088773262.1

2. N-Acetyl-D-glucosamine(anhydrous)N-Acetylmuramyl beta -1,4-N-acetylglucosaminidase
   N-Acetyl-D-glucosamine(anhydrous)N-Acetylmuramic acid + H2O -> N-Acetyl-D-glucosamine + 1,6-anhydrous-N-Acetylmuramate  (cytosol)

3. N-acetylglucosamine kinase, EC 2.7.1.59
   N-Acetyl-D-glucosamine + ATP -> N-Acetyl-D-glucosamine 6-phosphate + ADP + H+  (cytosol)

4. 1,6-anhydrous-N-Acetylmuramate kinase
   1,6-anhydrous-N-Acetylmuramate + ATP + H2O -> N-acetylmuramate 6-phosphate + ADP + H+  (cytosol)
   Genes: WP_088772445.1

5. Murein D,D-endopeptidase (murein3px4p) (periplasm)
   H2O + Two disacharide linked murein units, tripeptide crosslinked tetrapeptide (A2pm->D-ala) (middle of chain) -> Two linked disacharide tetrapeptide and tripeptide murein units (uncrosslinked, middle of chain)  (periplasm)
   Genes: WP_088772539.1 or WP_088773458.1

6. Murein lytic transglycosylase (murein4p3p) (periplasm)
   Two linked disacharide tetrapeptide and tripeptide murein units (uncrosslinked, middle of chain) -> N-Acetyl-D-glucosamine(anhydrous)N-Acetylmuramyl-tripeptide + N-Acetyl-D-glucosamine(anhydrous)N-Acetylmuramyl-tetrapeptide  (periplasm)
   Genes: WP_088772056.1 or WP_088772937.1 or WP_088772940.1

7. GlcNAc-anhMurNAc tripeptide transport in via proton symport (periplasm)
   N-Acetyl-D-glucosamine(anhydrous)N-Acetylmuramyl-tripeptide [periplasm] + H+ [periplasm] -> N-Acetyl-D-glucosamine(anhydrous)N-Acetylmuramyl-tripeptide [cytosol] + H+ [cytosol]
   Genes: WP_088773262.1

8. N-Acetyl-D-glucosamine(anhydrous)N-Acetylmuramyl-tripeptide amidase
   N-Acetyl-D-glucosamine(anhydrous)N-Acetylmuramyl-tripeptide + H2O -> L-alanine-D-glutamate-meso-2,6-diaminoheptanedioate + N-Acetyl-D-glucosamine(anhydrous)N-Acetylmuramic acid  (cytosol)
   Genes: WP_088771781.1

9. UDP-N-acetylmuramate:L-alanyl-gamma-D-glutamyl-meso-diaminopimelate ligase
   L-alanine-D-glutamate-meso-2,6-diaminoheptanedioate + ATP + UDP-N-acetylmuramate -> ADP + H+ + Phosphate + UDP-N-acetylmuramoyl-L-alanyl-D-gamma-glutamyl-meso-2,6-diaminopimelate  (cytosol)
   Genes: WP_088772900.1

10. GlcNAc-anhMurNAc tetrapeptide transport in via proton symport (periplasm)
   N-Acetyl-D-glucosamine(anhydrous)N-Acetylmuramyl-tetrapeptide [periplasm] + H+ [periplasm] -> N-Acetyl-D-glucosamine(anhydrous)N-Acetylmuramyl-tetrapeptide [cytosol] + H+ [cytosol]
   Genes: WP_088773262.1

11. N-Acetyl-D-glucosamine(anhydrous)N-Acetylmuramyl-tetrapeptide amidase
   N-Acetyl-D-glucosamine(anhydrous)N-Acetylmuramyl-tetrapeptide + H2O -> L-alanine-D-glutamate-meso-2,6-diaminoheptanedioate-D-alanine + N-Acetyl-D-glucosamine(anhydrous)N-Acetylmuramic acid  (cytosol)
   Genes: WP_088771781.1

12. Tetrapeptide L,D-carboxypeptidase
   L-alanine-D-glutamate-meso-2,6-diaminoheptanedioate-D-alanine + H2O -> L-alanine-D-glutamate-meso-2,6-diaminoheptanedioate + D-Alanine  (cytosol)
   Genes: WP_088772613.1

13. UDP-N-acetylmuramate:L-alanyl-gamma-D-glutamyl-meso-diaminopimelate-D-alanine ligase
   L-alanine-D-glutamate-meso-2,6-diaminoheptanedioate-D-alanine + ATP + UDP-N-acetylmuramate -> ADP + H+ + Phosphate + UDP-N-acetylmuramoyl-L-alanyl-D-gamma-glutamyl-meso-2,6-diaminopimelate-D-alanine  (cytosol)
   Genes: WP_088772900.1

14. UDP-N-acetylmuramoyl-L-alanyl-D-gamma-glutamyl-meso-2,6-diaminopimelate-D-alanine L,D-carboxypeptidase
   H2O + UDP-N-acetylmuramoyl-L-alanyl-D-gamma-glutamyl-meso-2,6-diaminopimelate-D-alanine -> D-Alanine + UDP-N-acetylmuramoyl-L-alanyl-D-gamma-glutamyl-meso-2,6-diaminopimelate  (cytosol)
   Genes: WP_088772613.1

15. N-Acetyl-D-glucosamine(anhydrous)N-Acetylmuramyl-tetrapeptide L,D-carboxypeptidase
   N-Acetyl-D-glucosamine(anhydrous)N-Acetylmuramyl-tetrapeptide + H2O -> D-Alanine + N-Acetyl-D-glucosamine(anhydrous)N-Acetylmuramyl-tripeptide  (cytosol)
   Genes: WP_088772613.1

16. N-Acetyl-D-glucosamine(anhydrous)N-Acetylmuramyl-tetrapeptide beta -1,4-N-acetylglucosaminidase
   N-Acetyl-D-glucosamine(anhydrous)N-Acetylmuramyl-tetrapeptide + H2O -> N-Acetyl-D-glucosamine + 1,6-anhydrous-N-Acetylmuramyl-tetrapeptide  (cytosol)

17. Anhydrous-N-Acetylmuramyl-tetrapeptide amidase
   1,6-anhydrous-N-Acetylmuramyl-tetrapeptide + H2O -> L-alanine-D-glutamate-meso-2,6-diaminoheptanedioate-D-alanine + 1,6-anhydrous-N-Acetylmuramate  (cytosol)
   Genes: WP_088771781.1

18. Anhydrous-N-Acetylmuramyl-tetrapeptide L,D-carboxypeptidase
   1,6-anhydrous-N-Acetylmuramyl-tetrapeptide + H2O -> D-Alanine + 1,6-anhydrous-N-Acetylmuramyl-tripeptide  (cytosol)
   Genes: WP_088772613.1

19. Anhydrous-N-Acetylmuramyl-tripeptide amidase
   1,6-anhydrous-N-Acetylmuramyl-tripeptide + H2O -> L-alanine-D-glutamate-meso-2,6-diaminoheptanedioate + 1,6-anhydrous-N-Acetylmuramate  (cytosol)
   Genes: WP_088771781.1

20. Murein D,D-endopeptidase (murein5px4p) (periplasm)
   H2O + Two disacharide linked murein units, pentapeptide crosslinked tetrapeptide (A2pm->D-ala) (middle of chain) -> Two linked disacharide pentapeptide and tetrapeptide murein units (uncrosslinked, middle of chain)  (periplasm)
   Genes: WP_088772539.1 or WP_088773458.1

21. Murein D,D-endopeptidase (murein4px4px4p) (periplasm)
   H2O + Three disacharide linked murein units (tetrapeptide crosslinked tetrapeptide (A2pm->D-ala) & tetrapeptide corsslinked tetrapeptide (A2pm->D-ala)) (middle of chain) -> Three disacharide linked murein units (tetrapeptide crosslinked tetrapeptide (A2pm->D-ala), one uncrosslinked tetrapaptide) (middle of chain)  (periplasm)
   Genes: WP_088772539.1 or WP_088773458.1

22. Murein lytic transglycosylase (murein4px4p4p) (periplasm)
   Three disacharide linked murein units (tetrapeptide crosslinked tetrapeptide (A2pm->D-ala), one uncrosslinked tetrapaptide) (middle of chain) -> N-Acetyl-D-glucosamine(anhydrous)N-Acetylmuramyl-tetrapeptide + Two disacharide linked murein units, tetrapeptide corsslinked tetrapeptide (A2pm->D-ala) (middle of chain)  (periplasm)
   Genes: WP_088772056.1 or WP_088772937.1 or WP_088772940.1

23. Murein D,D-endopeptidase (murein4px4p) (periplasm)
   H2O + Two disacharide linked murein units, tetrapeptide corsslinked tetrapeptide (A2pm->D-ala) (middle of chain) -> Two linked disacharide tetrapeptide murein units (uncrosslinked, middle of chain)  (periplasm)
   Genes: WP_088772539.1 or WP_088773458.1

24. Murein lytic transglycosylase (murein4p4p) (periplasm)
   Two linked disacharide tetrapeptide murein units (uncrosslinked, middle of chain) -> 2 N-Acetyl-D-glucosamine(anhydrous)N-Acetylmuramyl-tetrapeptide  (periplasm)
   Genes: WP_088772056.1 or WP_088772937.1 or WP_088772940.1

25. Murein lytic transglycosylase (murein3p3p) (periplasm)
   Two linked disacharide tripeptide murein units (uncrosslinked, middle of chain) -> 2 N-Acetyl-D-glucosamine(anhydrous)N-Acetylmuramyl-tripeptide  (periplasm)
   Genes: WP_088772056.1 or WP_088772937.1 or WP_088772940.1

Genes: WP_088772613.1, WP_088771781.1, WP_088773262.1, WP_088772445.1, WP_088772539.1, WP_088773458.1, WP_088772056.1, WP_088772937.1, WP_088772940.1, WP_088772900.1